A KEGG organism pathway
Organism: Halosimplex pelagicum (Prokaryotes > Archaea > Methanobacteriota > Halosimplex)
Genes are placed on KEGG's reference pathway by orthology. The organism may not use every step.

Reaction sequence 1
1) L-Aspartate => 4-Phospho-L-aspartate. ATP + L-Aspartate <=> ADP + 4-Phospho-L-aspartate (R00480, EC 2.7.2.4). Catalysed by aspartate kinase: HZS54_02390.
2) 4-Phospho-L-aspartate => L-Aspartate 4-semialdehyde. L-Aspartate 4-semialdehyde + Orthophosphate + NADP+ <=> 4-Phospho-L-aspartate + NADPH + H+ (R02291, EC 1.2.1.11). Catalysed by aspartate-semialdehyde dehydrogenase: asd (HZS54_22830).
3) L-Aspartate 4-semialdehyde <=> L-Homoserine. L-Homoserine + NAD+ <=> L-Aspartate 4-semialdehyde + NADH + H+ (R01773, EC 1.1.1.3). Catalysed by homoserine dehydrogenase: HZS54_14890. Alternatively: L-Homoserine + NADP+ <=> L-Aspartate 4-semialdehyde + NADPH + H+ (R01775, EC 1.1.1.3). Catalysed by homoserine dehydrogenase: HZS54_14890.
4) L-Homoserine => O-Phospho-L-homoserine. ATP + L-Homoserine <=> ADP + O-Phospho-L-homoserine (R01771, EC 2.7.1.39). Catalysed by homoserine kinase: HZS54_17215.
5) O-Phospho-L-homoserine => L-Threonine. O-Phospho-L-homoserine + H2O <=> L-Threonine + Orthophosphate (R01466, EC 4.2.3.1). Catalysed by threonine synthase: HZS54_03280, HZS54_04020, thrC (HZS54_18545), HZS54_23320.

Reaction sequence 2
1) Glycine + Lipoylprotein <=> [Protein]-S8-aminomethyldihydrolipoyllysine + CO2 (R03425, EC 1.4.4.2). Catalysed by glycine cleavage system P protein (glycine dehydrogenase) subunit 1: gcvPA (HZS54_24975); glycine cleavage system P protein (glycine dehydrogenase) subunit 2: gcvPB (HZS54_24980).
2) [Protein]-S8-aminomethyldihydrolipoyllysine + Tetrahydrofolate <=> Dihydrolipoylprotein + 5,10-Methylenetetrahydrofolate + Ammonia (R04125, EC 2.1.2.10). Catalysed by glycine cleavage system T protein (aminomethyltransferase): gcvT (HZS54_23875), HZS54_25255.
3) Dihydrolipoylprotein => Lipoylprotein. Dihydrolipoylprotein + NAD+ <=> Lipoylprotein + NADH + H+ (R03815, EC 1.8.1.4). Catalysed by dihydrolipoyl dehydrogenase: lpdA (HZS54_04375).
4) From the substrate of step 2: Glycine + Tetrahydrofolate => Ammonia + 5,10-Methylenetetrahydrofolate. Glycine + Tetrahydrofolate + NAD+ <=> 5,10-Methylenetetrahydrofolate + Ammonia + CO2 + NADH + H+ (R01221, EC 1.4.1.27). Catalysed by glycine cleavage system P protein (glycine dehydrogenase) subunit 1: gcvPA; glycine cleavage system P protein (glycine dehydrogenase) subunit 2: gcvPB; dihydrolipoyl dehydrogenase: lpdA; glycine cleavage system T protein (aminomethyltransferase): gcvT, HZS54_25255; glycine cleavage system H protein: gcvH (HZS54_23870).

Reaction sequence 3 (genes listed for only part of it)
1) Betaine => N,N-Dimethylglycine. Reaction R13016. No gene is listed for this step.
2) N,N-Dimethylglycine => Sarcosine. Reaction R01564 or R01565 or R13028. No gene is listed for this step.
3) Sarcosine => Glycine. Sarcosine + H2O + Oxygen <=> Glycine + Formaldehyde + Hydrogen peroxide (R00610, EC 1.5.3.1). Catalysed by sarcosine oxidase: solA (HZS54_22030).
4) Glycine <=> L-Serine. 5,10-Methylenetetrahydrofolate + Glycine + H2O <=> Tetrahydrofolate + L-Serine (R00945, EC 2.1.2.1). Catalysed by glycine hydroxymethyltransferase: HZS54_21860.
5) L-Serine => Pyruvate. L-Serine <=> Pyruvate + Ammonia (R00220, EC 4.3.1.19). Catalysed by threonine dehydratase: HZS54_03980, HZS54_06930.

Reaction sequence 4 (genes listed for only part of it)
1) 3-Phospho-D-glycerate <=> 3-Phosphonooxypyruvate. 3-Phospho-D-glycerate + NAD+ <=> 3-Phosphonooxypyruvate + NADH + H+ (R01513, EC 1.1.1.95). Catalysed by D-3-phosphoglycerate dehydrogenase / 2-oxoglutarate reductase: HZS54_03890, HZS54_24965.
2) 3-Phosphonooxypyruvate <=> O-Phospho-L-serine. Reaction R04173. No gene is listed for this step.
3) O-Phospho-L-serine => L-Serine. O-Phospho-L-serine + H2O <=> L-Serine + Orthophosphate (R00582, EC 3.1.3.3). Catalysed by phosphoserine phosphatase: serB (HZS54_03790).

Further reactions
L-Threonine <=> Glycine. L-Threonine <=> Glycine + Acetaldehyde (R00751, EC 4.1.2.48). Catalysed by threonine aldolase: HZS54_03830.
Glycine <=> L-Allothreonine. L-Allothreonine <=> Glycine + Acetaldehyde (R06171, EC 4.1.2.48). Catalysed by threonine aldolase: HZS54_03830.
L-Threonine => 2-Oxobutanoate. L-Threonine <=> 2-Oxobutanoate + Ammonia (R00996, EC 4.3.1.19). Catalysed by threonine dehydratase: HZS54_03980, HZS54_06930.
L-Serine => L-Tryptophan. L-Serine + Indoleglycerol phosphate <=> L-Tryptophan + D-Glyceraldehyde 3-phosphate + H2O (R02722, EC 4.2.1.20). Catalysed by tryptophan synthase alpha chain: HZS54_13380; tryptophan synthase beta chain: trpB (HZS54_13375), trpB (HZS54_22960).
2-Phospho-D-glycerate <=> 3-Phospho-D-glycerate (R01518, EC 5.4.2.11, 5.4.2.12). Catalysed by 2,3-bisphosphoglycerate-independent phosphoglycerate mutase: HZS54_03620; 2,3-bisphosphoglycerate-dependent phosphoglycerate mutase: HZS54_02680, HZS54_19450.

Name of this pathway: Glycine, serine and threonine metabolism - Halosimplex pelagicum
KEGG pathway hpel00260
Class: Metabolism > Amino acid metabolism

Modules complete in this genome
Threonine biosynthesis, aspartate => homoserine => threonine (M00018)
Glycine cleavage system (M00621)
